# Chromatin organisation > post-translational histone modification > histone lysine methylation > JmjC group histone demethylase activities > histone demethylase (KDM3)

Organism: Erigeron canadensis
Source: MapMan bin assignment (PLAZA 5.0)

Genes assigned to this bin (18):
ECA236G4774 ECA234G2810 ECA240G1270 ECA233G3112 ECA240G0955 ECA233G4511 ECA233G2366 ECA248G3264 ECA233G6018 ECA240G4509 ECA233G4932 ECA236G3876 ECA233G1131 ECA233G1404 ECA233G0339 ECA248G1694 ECA240G3132 ECA233G2018

Identifier: 12.3.3.8.1
Parent bin: Chromatin organisation > post-translational histone modification > histone lysine methylation > JmjC group histone demethylase activities
